Organism: Malus domestica
Source: MapMan bin assignment (PLAZA 5.0)

Genes assigned to this bin (2):
- MD04G1219300
- MD12G1236300

MapMan bin: Photosynthesis > photophosphorylation > photosystem II > assembly > assembly factor (RBD1)
Identifier: 1.1.1.3.15
Parent bin: Photosynthesis > photophosphorylation > photosystem II > assembly
